NAD(+) biosynthesis in Thalassospira alkalitolerans

Class: Cofactor biosynthesis. Proteins placed by automatic annotation (unreviewed entries).

Sub-pathway: quinolinate from L-kynurenine
Step 2 of 3: kynureninase (EC 3.7.1.3). Genes: kynU (TALK_11375, A0A1Y2LAL6)
  L-kynurenine + H2O = anthranilate + L-alanine + H(+) [RHEA:16813]
  3-hydroxy-L-kynurenine + H2O = 3-hydroxyanthranilate + L-alanine + H(+) [RHEA:25143]

Sub-pathway: quinolinate from iminoaspartate
Step 1 of 1: quinolinate synthase (EC 2.5.1.72). Genes: nadA (TALK_14395, A0A1Y2LAL4)
  iminosuccinate + dihydroxyacetone phosphate = quinolinate + phosphate + 2 H2O + H(+) [RHEA:25888]

Sub-pathway: nicotinate D-ribonucleotide from quinolinate
Step 1 of 1: nicotinate-nucleotide diphosphorylase (carboxylating) (EC 2.4.2.19). Genes: TALK_14400 (A0A1Y2L9I9)
  nicotinate beta-D-ribonucleotide + CO2 + diphosphate = quinolinate + 5-phospho-alpha-D-ribose 1-diphosphate + 2 H(+) [RHEA:12733]

Sub-pathway: deamido-NAD(+) from nicotinate D-ribonucleotide
Step 1 of 1: nicotinate-nucleotide adenylyltransferase (EC 2.7.7.18). Genes: nadD (TALK_13890, A0A1Y2LA78)
  nicotinate beta-D-ribonucleotide + ATP + H(+) = deamido-NAD(+) + diphosphate [RHEA:22860]

Sub-pathway: NAD(+) from deamido-NAD(+) (L-Gln route)
Step 1 of 1: NAD(+) synthase (glutamine-hydrolyzing) (EC 6.3.5.1). Genes: nadE (TALK_17605, A0A1Y2L7G9)
  deamido-NAD(+) + L-glutamine + ATP + H2O = L-glutamate + AMP + diphosphate + NAD(+) + H(+) [RHEA:24384]
